EMBL GEMs Paenibacillus wynnii DSM 18334: Transport, extracellular
Organism: Paenibacillus wynnii DSM 18334
32 reactions and 22 genes.
The model file names no subsystems; reactions are grouped by the subsystem or pathway that their identifiers have in BiGG, VMH, KEGG or MetaCyc, so a group may be only a fragment of its pathway.

- 4-Aminobutanoate [extracellular space] + H+ [extracellular space] <-> 4-Aminobutanoate [cytosol] + H+ [cytosol]. 4 aminobutyrate reversible transport in via proton symport, encoded by WP_036656886.1.
- Acetaldehyde [extracellular space] <-> Acetaldehyde [cytosol]. Acetaldehyde reversible transport, spontaneous (no gene).
- L-Arginine [extracellular space] + H+ [extracellular space] -> L-Arginine [cytosol] + H+ [cytosol]. L arganine reversible transport via proton symport, encoded by WP_036655812.1.
- Butyrate (n-C4:0) [extracellular space] + H+ [extracellular space] <-> Butyrate (n-C4:0) [cytosol] + H+ [cytosol]. Butyrate transport via proton symport, reversible, no gene assigned.
- Benzoate [extracellular space] <-> Benzoate [cytosol]. Benzoate transport (diffusion), spontaneous (no gene).
- 1,5-Diaminopentane [cytosol] + H+ [extracellular space] + L-Lysine [extracellular space] -> H+ [cytosol] + L-Lysine [cytosol] + 1,5-Diaminopentane [extracellular space]. Lysine/Cadaverine antiporter, no gene assigned.
- Choline [extracellular space] + H+ [extracellular space] <-> Choline [cytosol] + H+ [cytosol]. Choline transport via proton symport, no gene assigned.
- CO2 [extracellular space] <-> CO2 [cytosol]. CO2 transporter via diffusion, spontaneous (no gene).
- ATP [cytosol] + H2O [cytosol] + Deoxyribose [extracellular space] -> ADP [cytosol] + H+ [cytosol] + Phosphate [cytosol] + Deoxyribose [cytosol]. Deoxyribose transport via ABC system, encoded by WP_036650141.1 and WP_036650142.1 and WP_036650145.1 and WP_036650148.1.
- Ethanolamine [extracellular space] <-> Ethanolamine [cytosol]. Ethanolamine transport via diffusion  extracellular, no gene assigned.
- D-Glucose [extracellular space] + H+ [extracellular space] -> D-Glucose [cytosol] + H+ [cytosol]. D-glucose transport in via proton symport, encoded by WP_036650804.1.
- Glycolate [extracellular space] + H+ [extracellular space] <-> Glycolate [cytosol] + H+ [cytosol]. Glycolate transport via proton symport, reversible, encoded by WP_036648989.1.
- Glycine [extracellular space] + H+ [extracellular space] <-> Glycine [cytosol] + H+ [cytosol]. Glycine reversible transport via proton symport, encoded by WP_036651999.1.
- Guanine [extracellular space] + H+ [extracellular space] -> Guanine [cytosol] + H+ [cytosol]. Guanine reversible transport via proton symport, encoded by WP_036650409.1.
- H2O [extracellular space] <-> H2O [cytosol]. H2O transport via diffusion, spontaneous (no gene).
- Hydrogen sulfide [extracellular space] <-> Hydrogen sulfide [cytosol]. H2St, spontaneous (no gene).
- H+ [extracellular space] + Hypoxanthine [extracellular space] -> H+ [cytosol] + Hypoxanthine [cytosol]. Hypoxanthine reversible transport via proton symport, encoded by WP_036650409.1.
- H+ [extracellular space] + Potassium [extracellular space] -> H+ [cytosol] + Potassium [cytosol]. Potassium reversible transport  via proton symport, encoded by WP_036647685.1 or (WP_036647399.1 and WP_036647401.1).
- H+ [extracellular space] + L-Lactate [extracellular space] <-> H+ [cytosol] + L-Lactate [cytosol]. L lactate reversible transport via proton symport, encoded by WP_036648989.1.
- H+ [extracellular space] + L-Lysine [extracellular space] -> H+ [cytosol] + L-Lysine [cytosol]. L lysine reversible transport via proton symport, encoded by WP_036647827.1.
- H+ [extracellular space] + D-Mannose [extracellular space] -> H+ [cytosol] + D-Mannose [cytosol]. D mannose transport in via proton symport, encoded by WP_036650804.1.
- Sodium [cytosol] + H+ [extracellular space] -> H+ [cytosol] + Sodium [extracellular space]. Sodium proton antiporter  HNA is 11, encoded by WP_036649918.1.
- Ammonium [extracellular space] <-> Ammonium [cytosol]. Ammonia reversible transport, encoded by WP_052087806.1 (can also be spontaneous).
- Nitric oxide [extracellular space] <-> Nitric oxide [cytosol]. NO transport (diffusion), no gene assigned.
- O2 [extracellular space] <-> O2 [cytosol]. O2 transport  diffusion, spontaneous (no gene).
- H+ [extracellular space] + Phosphate [extracellular space] <-> H+ [cytosol] + Phosphate [cytosol]. Phosphate reversible transport via symport, encoded by WP_036650351.1.
- H+ [extracellular space] + L-Proline [extracellular space] <-> H+ [cytosol] + L-Proline [cytosol]. L proline reversible transport via proton symport, encoded by WP_036651141.1 or WP_036656886.1.
- Ornithine [cytosol] + Putrescine [extracellular space] <-> Putrescine [cytosol] + Ornithine [extracellular space]. Putrescine/ornithine antiporter, encoded by WP_036654187.1.
- Sodium [extracellular space] + L-Serine [extracellular space] -> Sodium [cytosol] + L-Serine [cytosol]. L-serine via sodium symport, encoded by WP_036650288.1.
- 2 Sodium [extracellular space] + Sulfate [extracellular space] -> 2 Sodium [cytosol] + Sulfate [cytosol]. SO4t4 2, encoded by WP_036647875.1.
- Spermidine [cytosol] + H+ [extracellular space] -> H+ [cytosol] + Spermidine [extracellular space]. Spermidine transport out via proton antiport, encoded by WP_036648902.1.
- Sodium [extracellular space] + L-Threonine [extracellular space] -> Sodium [cytosol] + L-Threonine [cytosol]. L-threonine  via sodium symport, encoded by WP_036650288.1.